Sulfur metabolism - Candidatus Methylopumilus turicensis
KEGG pathway mbac00920
Organism: Candidatus Methylopumilus turicensis (Prokaryotes > Bacteria > Betaproteobacteria > Methylopumilus)
The steps and any description are KEGG's general ones. This genome's genes are matched to them by orthology.
Class: Metabolism > Energy metabolism

Assimilatory sulfate reduction, sulfate => H2S (module M00176, partly present)
1. Sulfate <=> Adenylyl sulfate. ATP + Sulfate <=> Diphosphate + Adenylyl sulfate (R00529, EC 2.7.7.4). Catalysed by sulfate adenylyltransferase subunit 1: cysN (BN1209_0763); sulfate adenylyltransferase subunit 2: cysD (BN1209_0764).
2. Adenylyl sulfate => 3'-Phosphoadenylyl sulfate. ATP + Adenylyl sulfate <=> ADP + 3'-Phosphoadenylyl sulfate (R00509, EC 2.7.1.25). Catalysed by adenylylsulfate kinase: cysC (BN1209_1174).
3. 3'-Phosphoadenylyl sulfate => Sulfite. Thioredoxin + 3'-Phosphoadenylyl sulfate <=> Thioredoxin disulfide + Sulfite + Adenosine 3',5'-bisphosphate (R02021, EC 1.8.4.8). Catalysed by phosphoadenosine phosphosulfate reductase: cysH (BN1209_0765).
4. Sulfite <=> Hydrogen sulfide. Hydrogen sulfide + 3 NADP+ + 3 H2O <=> Sulfite + 3 NADPH + 3 H+ (R00858, EC 1.8.1.2). Catalysed by sulfite reductase (NADPH) hemoprotein beta-component: cysI (BN1209_0767).

Further reactions
- L-Serine => O-Acetyl-L-serine. L-Serine + Acetyl-CoA <=> O-Acetyl-L-serine + CoA (R00586, EC 2.3.1.30). Catalysed by serine O-acetyltransferase: cysE (BN1209_0523).
- Thiosulfate => Sulfate. Thiosulfate + 5 H2O + 8 Ferricytochrome c <=> 2 Sulfate + 8 Ferrocytochrome c + 10 H+ (R10151). Catalysed by sulfur-oxidizing protein SoxY: BN1209_0151, BN1209_1564; sulfur-oxidizing protein SoxZ: BN1209_0152.
- Hydrogen sulfide => Sulfur. Hydrogen sulfide + 2 Ferricytochrome c <=> Sulfur + 2 Ferrocytochrome c + 2 H+ (R09499, EC 1.8.2.3). Catalysed by sulfide dehydrogenase [flavocytochrome c] flavoprotein chain: fccB (BN1209_0603); cytochrome subunit of sulfide dehydrogenase: BN1209_0602.
- 3'-Phosphoadenylyl sulfate => Adenylyl sulfate. 3'-Phosphoadenylyl sulfate + H2O <=> Adenylyl sulfate + Orthophosphate (R00508, EC 3.1.3.7). Catalysed by 3'(2'), 5'-bisphosphate nucleotidase: cysQ (BN1209_1173).
- O-Succinyl-L-homoserine + Hydrogen sulfide => Succinate + L-Homocysteine. O-Succinyl-L-homoserine + Hydrogen sulfide <=> L-Homocysteine + Succinate (R01288, EC 2.5.1.-). Catalysed by O-succinylhomoserine sulfhydrylase: metZ (BN1209_0979).
- S-Sulfanylglutathione => Sulfite. S-Sulfanylglutathione + Oxygen + H2O <=> Glutathione + Sulfite (R08678, EC 1.13.11.18). Catalysed by sulfur dioxygenase: BN1209_1330.
- L-Homoserine => O-Succinyl-L-homoserine. Succinyl-CoA + L-Homoserine <=> CoA + O-Succinyl-L-homoserine (R01777, EC 2.3.1.46). Catalysed by homoserine O-acetyltransferase/O-succinyltransferase: metX (BN1209_1619).

Other genes on the map
- sbp (BN1209_1326): sulfate transporter subunit; periplasmic-binding component of ABC superfamily [K23163]
- cysT (BN1209_1332): sulfate transport protein (ABC superfamily, membrane) [K02046]
- cysW (BN1209_1333): sulfate transport protein (ABC superfamily, membrane) [K02047]
- cysA (BN1209_1334): sulfate/thiosulfate transporter subunit; ATP-binding component of ABC superfamily [K02045; EC 7.3.2.3]

Modules complete in this genome
- Sulfide oxidation, sulfide => sulfur (M00985)
